L-arginine biosynthesis in Fodinibius salipaludis

Class: Amino-acid biosynthesis. Proteins placed by automatic annotation (unreviewed entries).

Sub-pathway: N(2)-acetyl-L-ornithine from L-glutamate
Step 2 of 4: acetylglutamate kinase (EC 2.7.2.8). Genes: argB (CK503_10625, A0A2A2G7K8)
  N-acetyl-L-glutamate + ATP = N-acetyl-L-glutamyl 5-phosphate + ADP [RHEA:14629]
Step 3 of 4: N-acetyl-gamma-glutamyl-phosphate reductase (EC 1.2.1.38). Genes: argC (CK503_10610, A0A2A2G8F7)
  N-acetyl-L-glutamate 5-semialdehyde + phosphate + NADP(+) = N-acetyl-L-glutamyl 5-phosphate + NADPH + H(+) [RHEA:21588]

Sub-pathway: carbamoyl phosphate from bicarbonate
Step 1 of 1: carbamoyl-phosphate synthase (glutamine-hydrolyzing) (EC 6.3.5.5). Genes: carA (CK503_07015, A0A2A2GB37)
  hydrogencarbonate + L-glutamine + 2 ATP + H2O = carbamoyl phosphate + L-glutamate + 2 ADP + phosphate + 2 H(+) [RHEA:18633]
  L-glutamine + H2O = L-glutamate + NH4(+) [RHEA:15889]

Sub-pathway: L-arginine from L-ornithine and carbamoyl phosphate
Step 3 of 3: argininosuccinate lyase (EC 4.3.2.1). Genes: argH (CK503_10635, A0A2A2G9S1)
  2-(N(omega)-L-arginino)succinate = fumarate + L-arginine [RHEA:24020]

Not placed at a step:
Member: N-succinylornithine carbamoyltransferase (EC 2.1.3.11). Genes: argF' (CK503_10620, A0A2A2G8W2)
  N(2)-succinyl-L-ornithine + carbamoyl phosphate = N(2)-succinyl-L-citrulline + phosphate + H(+) [RHEA:25884]
Other members. Genes: argG (CK503_10605, A0A2A2G9S3)
